A KEGG organism pathway
Organism: Streptomyces finlayi (Prokaryotes > Bacteria > Actinomycetota > Streptomyces)
The steps and any description are KEGG's general ones. This genome's genes are matched to them by orthology.

## Reactions
L-4-Hydroxyphenylglycine + L-Arginine + L-Serine => Nocardicin G. 5 ATP + 3 L-4-Hydroxyphenylglycine + L-Arginine + L-Serine + H2O <=> 5 AMP + 5 Diphosphate + Nocardicin G + L-4-Hydroxyphenylglycyl-L-arginine (R10880). Catalysed by MbtH protein: F0344_15535, F0344_15570, F0344_25950, F0344_35065.
L-Aspartate => 4-Phospho-L-aspartate. ATP + L-Aspartate <=> ADP + 4-Phospho-L-aspartate (R00480, EC 2.7.2.4). Catalysed by aspartate kinase: F0344_19105.
Sulfate => Adenylyl sulfate. ATP + Sulfate <=> Diphosphate + Adenylyl sulfate (R00529, EC 2.7.7.4). Catalysed by sulfate adenylyltransferase subunit 1: F0344_05050; sulfate adenylyltransferase subunit 2: cysD (F0344_05045).
Pyruvate + L-Aspartate 4-semialdehyde => (2S,4S)-4-Hydroxy-2,3,4,5-tetrahydrodipicolinate. L-Aspartate 4-semialdehyde + Pyruvate <=> (2S,4S)-4-Hydroxy-2,3,4,5-tetrahydrodipicolinate + H2O (R10147, EC 4.3.3.7). Catalysed by 4-hydroxy-tetrahydrodipicolinate synthase: dapA (F0344_08270), F0344_28895.
(2S,4S)-4-Hydroxy-2,3,4,5-tetrahydrodipicolinate => 2,3,4,5-Tetrahydrodipicolinate. 2,3,4,5-Tetrahydrodipicolinate + NAD+ + H2O <=> (2S,4S)-4-Hydroxy-2,3,4,5-tetrahydrodipicolinate + NADH + H+ (R04198, EC 1.17.1.8). Catalysed by 4-hydroxy-tetrahydrodipicolinate reductase: F0344_08295.
(2S,4S)-4-Hydroxy-2,3,4,5-tetrahydrodipicolinate => 2,3,4,5-Tetrahydrodipicolinate. 2,3,4,5-Tetrahydrodipicolinate + NADP+ + H2O <=> (2S,4S)-4-Hydroxy-2,3,4,5-tetrahydrodipicolinate + NADPH + H+ (R04199, EC 1.17.1.8). Catalysed by 4-hydroxy-tetrahydrodipicolinate reductase: F0344_08295.
L-Tyrosine + 4-Hydroxyphenylglyoxylate => L-4-Hydroxyphenylglycine + 3-(4-Hydroxyphenyl)pyruvate. 4-Hydroxyphenylglyoxylate + L-Tyrosine <=> L-4-Hydroxyphenylglycine + 3-(4-Hydroxyphenyl)pyruvate (R06626, EC 2.6.1.103). Catalysed by (S)-3,5-dihydroxyphenylglycine transaminase: F0344_35085.
3-(4-Hydroxyphenyl)pyruvate => (S)-4-Hydroxymandelate. 3-(4-Hydroxyphenyl)pyruvate + Oxygen <=> (S)-4-Hydroxymandelate + CO2 (R06632, EC 1.13.11.46). Catalysed by 4-hydroxymandelate synthase: hppD (F0344_35060).

## Other genes on the map
F0344_19110: aspartate-semialdehyde dehydrogenase [K00133; EC 1.2.1.11]
F0344_24755: aspartate-semialdehyde dehydrogenase [K00133; EC 1.2.1.11]

## Compounds on the reference map, across all species
S-Adenosyl-L-methionine; Pyruvate; L-Aspartate; Sulfate; L-Arginine; L-Serine; L-Tyrosine; L-Threonine; Adenylyl sulfate; L-Aspartate 4-semialdehyde; Isonocardicin A; 3-(4-Hydroxyphenyl)pyruvate; Nocardicin E; Nocardicin A; 4-Phospho-L-aspartate; (S)-4-Hydroxymandelate; 4-Hydroxyphenylglyoxylate; 2,3,4,5-Tetrahydrodipicolinate; N-Acetyl-L-2-amino-6-oxopimelate; L-4-Hydroxyphenylglycine; SQ 26180; Nocardicin C; Isonocardicin C; Nocardicin G; (2S,4S)-4-Hydroxy-2,3,4,5-tetrahydrodipicolinate; C20911; C20912; C20913; C20914; C20915; C20916; Tabtoxin; Tabtoxinine-beta-lactam; Isotabtoxin; Tabtoxinine-delta-lactam; N1-Acetyl-tabtoxinine-beta-lactam; Sulfazecin; MM 42842; 3alpha-Hydroxy-3-aminoacylmonobactamic acid

The pathway described above: Monobactam biosynthesis - Streptomyces finlayi
KEGG pathway sfiy00261
Class: Metabolism > Biosynthesis of other secondary metabolites

Monobactams are beta-lactam antibiotics containing a monocyclic beta-lactam nucleus, which is structurally different from penicillin and cephalosporin core structures with another fused ring. This diagram shows biosynthesis of nocardicin A, a naturally occurring monobactam, via the pentapeptide formed by condensation of L-4-hydroxyphenylglycine (L-pHPG), L-arginine and L-serine. Other naturally occurring monobactams are also shown but the biosynthetic pathway is not yet fully characterized. Sulfazecin and other 3-aminomonobactamic acid derivatives are derived from serine or threonine, and tabtoxinine-beta-lactam is a phytotoxin. Aztreonam, a synthetic monobactam originally isolated as SQ 26,180 from Chromobacterium violaceum, is the first clinically used monobactam.

## Related pathways
Alanine, aspartate and glutamate metabolism; Glycine, serine and threonine metabolism; Lysine biosynthesis; Phenylalanine, tyrosine and tryptophan biosynthesis
